TCA cycle in Dokdonia donghaensis DSW 1
Subsystem of EMBL GEMs Dokdonia donghaensis DSW 1, a genome-scale metabolic model of Dokdonia donghaensis DSW 1. It holds 3 reactions and 3 genes.
The model file names no subsystems; reactions are grouped by the subsystem or pathway that their identifiers have in BiGG, VMH, KEGG or MetaCyc, so a group may be only a fragment of its pathway.

1. Pyruvate carboxylase, EC 6.4.1.1
   ATP + Bicarbonate + Pyruvate => ADP + H+ + Oxaloacetate + Phosphate  (cytosol)
   Genes: WP_035324694.1

2. Pyruvate dehydrogenase (dihydrolipoamide dehydrogenase) reversible, EC 1.8.1.4
   Nicotinamide adenine dinucleotide + Dihydrolipoamide => H+ + Nicotinamide adenine dinucleotide - reduced + Lipoamide  (cytosol)
   Genes: WP_035328305.1

3. Oxoglutarate dehydrogenase (lipoamide), EC 1.2.4.2
   2-Oxoglutarate + H+ + Lipoamide <=> CO2 + S Succinyldihydrolipoamide  (cytosol)
   Genes: WP_035328828.1